Organism: Propionivibrio dicarboxylicus. Proteins placed by automatic annotation (unreviewed entries).

Sub-pathway: UDP-alpha-D-glucuronate from UDP-alpha-D-glucose
Step 1 of 1: UDP-glucose 6-dehydrogenase (EC 1.1.1.22). Genes: SAMN05660652_03541 (A0A1G8L1A1)
  UDP-alpha-D-glucose + 2 NAD(+) + H2O = UDP-alpha-D-glucuronate + 2 NADH + 3 H(+) [RHEA:23596]

Pathway: UDP-alpha-D-glucuronate biosynthesis (nucleotide-sugar biosynthesis) in Propionivibrio dicarboxylicus.
